Protoporphyrin-IX biosynthesis in Citrifermentans bemidjiense Bem

Class: Porphyrin-containing compound metabolism. Proteins placed by automatic annotation (unreviewed entries).

Sub-pathway: coproporphyrinogen-III from 5-aminolevulinate
Step 1 of 4: porphobilinogen synthase (EC 4.2.1.24). Genes: hemB (Gbem_0410, B5EBH0)
  2 5-aminolevulinate = porphobilinogen + 2 H2O + H(+) [RHEA:24064]
